Organism: Rattus norvegicus (translated from human by orthology)
Evidence: text mining, prediction, high-throughput screens or automatic expansion of pathway diagrams; not curated as such by hand

Text-mined or predicted regulation:
- Creb1 (Cyclic AMP-responsive element-binding protein 1) induces transcription of [this gene product] [GEREDB; PMID 17442045]
- Myt1 induces transcription of [this gene product] [ExTRI; PMID 20607863]

Target: Opalin
Identifier: Q56A26